One subsystem of Gut microbiome atlas model msp_0891, a genome-scale metabolic model of unclassified Ruminococcaceae (metagenomic species pangenome msp_0891): 13 reactions.
The model file names no subsystems; reactions are grouped by the subsystem or pathway that their identifiers have in BiGG, VMH, KEGG or MetaCyc, so a group may be only a fragment of its pathway.

1. Hexosaminidase, EC 3.2.1.52
   H2O + Chitobiose → 2 N-Acetyl-D-glucosamine  (cytosol)

2. ATP:N-acetyl-D-glucosamine 6-phosphotransferase, EC 2.7.1.59
   ATP + N-Acetyl-D-glucosamine → ADP + N-Acetyl-D-glucosamine 6-phosphate  (cytosol)

3. N-Acetyl-D-glucosamine-6-phosphate amidohydrolase, EC 3.5.1.25
   H2O + N-Acetyl-D-glucosamine 6-phosphate → Acetate + D-Glucosamine phosphate  (cytosol)

4. D-Glucosamine-6-phosphate ketol-isomerase(deaminating), EC 3.5.99.6
   H2O + D-Glucosamine phosphate ⇌ NH3 + D-fructose-6-phosphate  (cytosol)

5. D-Glucosamine 1-phosphate 1,6-phosphomutase, EC 5.4.2.10, 5.4.2.2
   D-Glucosamine1-phosphate ⇌ D-Glucosamine phosphate  (cytosol)

6. N-Acetylneuraminate pyruvate-lyase, EC 4.1.3.3
   Neu5Ac ⇌ Pyruvate + N-Acetyl-D-mannosamine  (cytosol)

7. ATP:D-glucosamine phosphotransferase, EC 2.7.1.1, 2.7.1.8
   ATP + GLUM → ADP + D-Glucosamine phosphate  (cytosol)

8. Acetyl-CoA:D-glucosamine-1-phosphate N-acetyltransferase, EC 2.3.1.157, 2.3.1.4
   Acetyl-CoA + D-Glucosamine1-phosphate → CoA + H+ + N-Acetyl-D-glucosamine1-phosphate  (cytosol)

9. UTP:N-acetyl-alpha-D-glucosamine-1-phosphate uridylyltransferase, EC 2.7.7.23
   UTP + N-Acetyl-D-glucosamine1-phosphate ⇌ PPi + UDP-N-acetylglucosamine  (cytosol)

10. Phosphoenolpyruvate:UDP-N-acetyl-D-glucosamine, EC 2.5.1.7
   UDP-N-acetylglucosamine + Phosphoenolpyruvate ⇌ Phosphate + H+ + UDP-N-acetylglucosamine enolpyruvate  (cytosol)

11. UDP-N-acetylmuramate:NADP+ oxidoreductase, EC 1.1.1.158
   NADH + H+ + UDP-N-acetylglucosamine enolpyruvate → NAD + UDP-MurNAc  (cytosol)

12. UDP-N-acetylmuramate:NADP+ oxidoreductase, EC 1.1.1.158
   NADPH + H+ + UDP-N-acetylglucosamine enolpyruvate → NADP + UDP-MurNAc  (cytosol)

13. N-acetylmuramate 6-phosphate hydrolase, EC 4.2.1.126
   H2O + MurNAc 6-phosphate → D-Lactate + N-Acetyl-D-glucosamine 6-phosphate  (cytosol)

Subsystem: Amino sugar and nucleotide sugar metabolism